Clusters of the STRING functional association network
Organism: Bremia lactucae

Oligonucleotide/oligosaccharide-binding (OB)-fold, and Post-spliceosomal complex: CCR75_005900, CCR75_000257, CCR75_000679, CCR75_006020, CCR75_000420, CCR75_000973, CCR75_003487, CCR75_000102
Mixed, incl. CBS domain, and Post NMDA receptor activation events: CCR75_001310, CCR75_001813, CCR75_005020, CCR75_006030, CCR75_000494, CCR75_008252, CCR75_002777, CCR75_008253, CCR75_002979, CCR75_007116
RNA Polymerase II Transcription Termination, and RNA recognition motif: CCR75_007339, CCR75_000618, CCR75_007158, CCR75_003595, CCR75_004940, CCR75_004947, CCR75_001720, CCR75_005866, CCR75_007184, CCR75_001719, CCR75_007146, CCR75_002449, CCR75_003384, CCR75_000071, CCR75_001963, CCR75_003825, CCR75_002835, CCR75_000297, CCR75_003764, CCR75_001386, CCR75_006038, CCR75_000280, CCR75_005645, CCR75_005047, CCR75_009360, CCR75_000894, CCR75_002282, CCR75_002238, CCR75_003179, CCR75_006290, CCR75_001626, CCR75_006291, CCR75_005147, CCR75_005486, CCR75_005101, CCR75_005540, CCR75_007344, CCR75_004445, CCR75_008793, CCR75_000984, CCR75_002499, CCR75_006098, CCR75_008085, CCR75_004081, CCR75_004732, CCR75_004606, CCR75_001126
RNA Polymerase II Transcription Termination, and Nuclear-transcribed mRNA catabolic process, nonsense-mediated decay: CCR75_007339, CCR75_000618, CCR75_007158, CCR75_003595, CCR75_004940, CCR75_005866, CCR75_007184, CCR75_007146, CCR75_002449, CCR75_003384, CCR75_000071, CCR75_001963, CCR75_003825, CCR75_002835, CCR75_003764, CCR75_001386, CCR75_000280, CCR75_005645, CCR75_009360, CCR75_000894, CCR75_002282, CCR75_003179, CCR75_005147, CCR75_005486, CCR75_005101, CCR75_005540, CCR75_004445, CCR75_008793, CCR75_000984, CCR75_002499, CCR75_006098, CCR75_008085, CCR75_004081, CCR75_004732, CCR75_001126
Mixed, incl. RNA Polymerase II Transcription Termination, and Nuclear-transcribed mRNA catabolic process, nonsense-mediated decay: CCR75_000618, CCR75_007158, CCR75_003595, CCR75_004940, CCR75_005866, CCR75_007184, CCR75_007146, CCR75_003384, CCR75_000071, CCR75_001963, CCR75_002835, CCR75_003764, CCR75_005645, CCR75_009360, CCR75_000894, CCR75_002282, CCR75_003179, CCR75_005147, CCR75_005486, CCR75_005101, CCR75_005540, CCR75_000984, CCR75_002499, CCR75_006098, CCR75_004081
pre-mRNA 3-splice site binding, and RNA Polymerase II Transcription Termination: CCR75_000618, CCR75_007158, CCR75_003595, CCR75_007146, CCR75_003384, CCR75_001963, CCR75_002835, CCR75_005645, CCR75_002282, CCR75_005147, CCR75_005486, CCR75_000984
pre-mRNA 3-splice site binding, and Oligonucleotide/oligosaccharide-binding (OB)-fold: CCR75_000618, CCR75_007146, CCR75_003384, CCR75_001963, CCR75_005645, CCR75_005486
Energy dependent regulation of mTOR by LKB1-AMPK, and Post NMDA receptor activation events: CCR75_001813, CCR75_008252, CCR75_002777, CCR75_008253, CCR75_002979
Mixed, incl. Exon-exon junction complex, and PWI domain: CCR75_005866, CCR75_007184, CCR75_000071, CCR75_003764, CCR75_000894, CCR75_002499, CCR75_006098
THO complex: CCR75_002449, CCR75_003825, CCR75_008793, CCR75_004732, CCR75_001126
Mixed, incl. Glycine rich nucleic binding domain, and DEx/H-box helicases activate type I IFN and inflammatory cytokines production: CCR75_004947, CCR75_001720, CCR75_001719, CCR75_000297, CCR75_006038, CCR75_005047, CCR75_002238, CCR75_006290, CCR75_001626, CCR75_006291, CCR75_007344, CCR75_004606
Mixed, incl. DEx/H-box helicases activate type I IFN and inflammatory cytokines production, and U2 snRNP: CCR75_001720, CCR75_000297, CCR75_002238, CCR75_006291, CCR75_004606
Mixed, incl. Kinase inhibitor activity, and Cell death: CCR75_002138, CCR75_002033, CCR75_009560, CCR75_002185, CCR75_002396
Mixed, incl. Cyclin-dependent protein kinase holoenzyme complex, and RNA recognition motif: CCR75_006628, CCR75_006889, CCR75_002647, CCR75_008815, CCR75_008430, CCR75_003134, CCR75_007899, CCR75_000903, CCR75_008487, CCR75_003981, CCR75_009337, CCR75_002897, CCR75_006521, CCR75_007292, CCR75_007290, CCR75_008024, CCR75_002704, CCR75_006492, CCR75_003414, CCR75_009011, CCR75_003413, CCR75_000577, CCR75_007423, CCR75_003021, CCR75_006879, CCR75_006697, CCR75_006363, CCR75_002604
RNA recognition motif, and HEAT-like repeat: CCR75_006628, CCR75_006889, CCR75_008430, CCR75_003134, CCR75_007899, CCR75_003981, CCR75_002897, CCR75_006521, CCR75_007292, CCR75_008024, CCR75_006492, CCR75_007423, CCR75_003021, CCR75_006697, CCR75_006363, CCR75_002604
Mixed, incl. Regulation of RNA splicing, and RNA recognition motif: CCR75_006628, CCR75_008430, CCR75_003981, CCR75_002897, CCR75_008024, CCR75_007423, CCR75_002604
Mixed, incl. Regulation of mRNA processing, and HEAT-like repeat: CCR75_006889, CCR75_003134, CCR75_007899, CCR75_006521, CCR75_003021, CCR75_006697, CCR75_006363
Mixed, incl. Cyclin-dependent protein kinase holoenzyme complex, and Galactosyltransferase: CCR75_002647, CCR75_008815, CCR75_000903, CCR75_008487, CCR75_009337, CCR75_007290, CCR75_002704, CCR75_003414, CCR75_009011, CCR75_003413, CCR75_000577, CCR75_006879
RNA polymerase II CTD heptapeptide repeat kinase activity, and Nuclear cyclin-dependent protein kinase holoenzyme complex: CCR75_002647, CCR75_000903, CCR75_008487, CCR75_007290, CCR75_009011, CCR75_000577
Mixed, incl. Nuclear Envelope Breakdown, and Cyclophilin type peptidyl-prolyl cis-trans isomerase/CLD: CCR75_005903, CCR75_000230, CCR75_007214, CCR75_003600, CCR75_001851, CCR75_001733, CCR75_005791, CCR75_004149, CCR75_007314, CCR75_004148, CCR75_004154, CCR75_004345, CCR75_004820, CCR75_002483, CCR75_008962, CCR75_004160, CCR75_005836, CCR75_000465, CCR75_000945, CCR75_008113, CCR75_006959, CCR75_000466, CCR75_006296, CCR75_007054, CCR75_002236, CCR75_003222, CCR75_001155, CCR75_005600, CCR75_002809, CCR75_001148, CCR75_001213, CCR75_009748, CCR75_004655, CCR75_004649, CCR75_001033, CCR75_004572, CCR75_006111, CCR75_009278, CCR75_003411, CCR75_000749, CCR75_000104, CCR75_004571, CCR75_003409, CCR75_008750, CCR75_007114, CCR75_008714, CCR75_008720, CCR75_007673, CCR75_008265, CCR75_009003, CCR75_009002, CCR75_008040, CCR75_008256, CCR75_009316, CCR75_001445
Mixed, incl. Nuclear Envelope Breakdown, and Cyclophilin type peptidyl-prolyl cis-trans isomerase/CLD: CCR75_005903, CCR75_000230, CCR75_007214, CCR75_003600, CCR75_001733, CCR75_005791, CCR75_004149, CCR75_007314, CCR75_004148, CCR75_004154, CCR75_004345, CCR75_004820, CCR75_002483, CCR75_008962, CCR75_004160, CCR75_005836, CCR75_000465, CCR75_000945, CCR75_008113, CCR75_006959, CCR75_006296, CCR75_002236, CCR75_003222, CCR75_001155, CCR75_005600, CCR75_002809, CCR75_001148, CCR75_001213, CCR75_009748, CCR75_004655, CCR75_004649, CCR75_001033, CCR75_006111, CCR75_009278, CCR75_003411, CCR75_000749, CCR75_000104, CCR75_003409, CCR75_007114, CCR75_008714, CCR75_008720, CCR75_007673, CCR75_008265, CCR75_009003, CCR75_009002, CCR75_008040, CCR75_008256, CCR75_009316, CCR75_001445
Nuclear Envelope Breakdown, and Cyclophilin type peptidyl-prolyl cis-trans isomerase/CLD: CCR75_005903, CCR75_000230, CCR75_007214, CCR75_003600, CCR75_001733, CCR75_005791, CCR75_004149, CCR75_007314, CCR75_004148, CCR75_004154, CCR75_004345, CCR75_004820, CCR75_002483, CCR75_008962, CCR75_004160, CCR75_005836, CCR75_000465, CCR75_000945, CCR75_008113, CCR75_006959, CCR75_006296, CCR75_002236, CCR75_003222, CCR75_001155, CCR75_005600, CCR75_002809, CCR75_001148, CCR75_009748, CCR75_004655, CCR75_004649, CCR75_006111, CCR75_009278, CCR75_000749, CCR75_000104, CCR75_007114, CCR75_008714, CCR75_008720, CCR75_007673, CCR75_008265, CCR75_009003, CCR75_009002, CCR75_008040, CCR75_009316, CCR75_001445
Nuclear pore, and Cyclophilin type peptidyl-prolyl cis-trans isomerase/CLD: CCR75_005903, CCR75_007214, CCR75_003600, CCR75_001733, CCR75_005791, CCR75_004149, CCR75_007314, CCR75_004148, CCR75_004154, CCR75_004345, CCR75_004820, CCR75_002483, CCR75_008962, CCR75_004160, CCR75_005836, CCR75_000945, CCR75_008113, CCR75_006959, CCR75_006296, CCR75_002236, CCR75_003222, CCR75_001155, CCR75_005600, CCR75_002809, CCR75_001148, CCR75_009748, CCR75_004655, CCR75_004649, CCR75_006111, CCR75_009278, CCR75_000749, CCR75_008714, CCR75_008720, CCR75_007673, CCR75_008265, CCR75_009003, CCR75_009002, CCR75_008040, CCR75_001445
Nuclear pore, and Ran-binding domain: CCR75_005903, CCR75_007214, CCR75_003600, CCR75_001733, CCR75_005791, CCR75_004149, CCR75_007314, CCR75_004148, CCR75_004154, CCR75_004820, CCR75_002483, CCR75_004160, CCR75_005836, CCR75_000945, CCR75_008113, CCR75_006959, CCR75_006296, CCR75_002236, CCR75_003222, CCR75_005600, CCR75_002809, CCR75_001148, CCR75_009748, CCR75_004649, CCR75_006111, CCR75_000749, CCR75_008714, CCR75_008720, CCR75_007673, CCR75_008265, CCR75_009003, CCR75_009002, CCR75_008040, CCR75_001445
Nuclear pore, and Ran-binding domain: CCR75_005903, CCR75_007214, CCR75_003600, CCR75_001733, CCR75_005791, CCR75_007314, CCR75_004148, CCR75_004154, CCR75_004160, CCR75_005836, CCR75_000945, CCR75_008113, CCR75_006959, CCR75_006296, CCR75_002236, CCR75_003222, CCR75_005600, CCR75_002809, CCR75_001148, CCR75_009748, CCR75_004649, CCR75_000749, CCR75_008714, CCR75_007673, CCR75_008265, CCR75_009003, CCR75_008040
Structural constituent of nuclear pore, and Nuclear pore outer ring: CCR75_007214, CCR75_003600, CCR75_001733, CCR75_005791, CCR75_007314, CCR75_004148, CCR75_004154, CCR75_005836, CCR75_000945, CCR75_008113, CCR75_006296, CCR75_003222, CCR75_005600, CCR75_002809, CCR75_001148, CCR75_009748, CCR75_004649, CCR75_000749, CCR75_008714, CCR75_007673, CCR75_008265, CCR75_008040
Nuclear pore: CCR75_007214, CCR75_003600, CCR75_005791, CCR75_007314, CCR75_004148, CCR75_004154, CCR75_005836, CCR75_006296, CCR75_005600, CCR75_002809, CCR75_009748, CCR75_004649, CCR75_000749, CCR75_008714, CCR75_007673, CCR75_008265, CCR75_008040
Structural constituent of nuclear pore, and Nuclear pore outer ring: CCR75_007214, CCR75_003600, CCR75_005791, CCR75_004148, CCR75_005836, CCR75_005600, CCR75_002809, CCR75_004649, CCR75_000749, CCR75_007673, CCR75_008265, CCR75_008040
Nuclear pore outer ring, and mRNA transport: CCR75_003600, CCR75_005791, CCR75_004148, CCR75_005836, CCR75_005600, CCR75_002809
Nucleocytoplasmic carrier activity, and Domain in SPla and the RYanodine Receptor.: CCR75_000629, CCR75_008975, CCR75_002142, CCR75_009572, CCR75_003604, CCR75_002295, CCR75_004250, CCR75_004373, CCR75_004822, CCR75_005806, CCR75_006444, CCR75_003419, CCR75_006113, CCR75_008280, CCR75_003415, CCR75_003636
Nucleocytoplasmic carrier activity: CCR75_000629, CCR75_008975, CCR75_009572, CCR75_003604, CCR75_004373, CCR75_005806, CCR75_003419, CCR75_006113, CCR75_008280, CCR75_003415
Protein export from nucleus, and HEAT-like repeat: CCR75_009572, CCR75_003604, CCR75_004373, CCR75_008280, CCR75_003415
Mixed, incl. cAMP-mediated signaling, and EGF domain, unclasssified subfamily: CCR75_001373, CCR75_007573, CCR75_001808, CCR75_000130, CCR75_005545, CCR75_005544
Mixed, incl. PPR repeat, and Gamma-tubulin binding: CCR75_000610, CCR75_004048, CCR75_000208, CCR75_001810, CCR75_007626, CCR75_008033, CCR75_003014, CCR75_001505, CCR75_002296, CCR75_006584, CCR75_006883, CCR75_009714, CCR75_009681, CCR75_003470, CCR75_004207, CCR75_009635, CCR75_004353, CCR75_000907, CCR75_000902, CCR75_002885, CCR75_007659, CCR75_004391, CCR75_009333, CCR75_005770, CCR75_008828, CCR75_004428, CCR75_000578, CCR75_003101, CCR75_007600, CCR75_004720, CCR75_003217, CCR75_004085, CCR75_007824, CCR75_007823
Mixed, incl. PPR repeat, and Gamma-tubulin binding: CCR75_004048, CCR75_001810, CCR75_007626, CCR75_008033, CCR75_001505, CCR75_002296, CCR75_006584, CCR75_006883, CCR75_009714, CCR75_009681, CCR75_003470, CCR75_004207, CCR75_009635, CCR75_004353, CCR75_000902, CCR75_002885, CCR75_007659, CCR75_009333, CCR75_000578, CCR75_004720, CCR75_003217, CCR75_007824, CCR75_007823
Mixed, incl. PPR repeat, and Gamma-tubulin binding: CCR75_004048, CCR75_001810, CCR75_007626, CCR75_008033, CCR75_002296, CCR75_006584, CCR75_006883, CCR75_009714, CCR75_004207, CCR75_000902, CCR75_002885, CCR75_007659, CCR75_009333, CCR75_000578, CCR75_004720, CCR75_003217, CCR75_007824, CCR75_007823
Gamma-tubulin binding, and PPR repeat: CCR75_004048, CCR75_007626, CCR75_002296, CCR75_006584, CCR75_006883, CCR75_009714, CCR75_004207, CCR75_002885, CCR75_007659, CCR75_009333
Gamma-tubulin binding: CCR75_004048, CCR75_007626, CCR75_004207, CCR75_002885, CCR75_009333
tRNA pseudouridine synthase, and Vitamin B6 metabolism: CCR75_000208, CCR75_003014, CCR75_004391, CCR75_005770, CCR75_004428
Mixed, incl. Enzyme-directed rRNA pseudouridine synthesis, and Endoplasmic reticulum vesicle transporter: CCR75_006816, CCR75_000691, CCR75_007008, CCR75_002733, CCR75_008395, CCR75_005953, CCR75_008004, CCR75_001917, CCR75_000149, CCR75_008687, CCR75_002869, CCR75_005260, CCR75_005667, CCR75_004393, CCR75_002373, CCR75_000372, CCR75_001617, CCR75_006533, CCR75_002810, CCR75_007349, CCR75_009524, CCR75_009638, CCR75_004998, CCR75_007037, CCR75_006935, CCR75_003629, CCR75_002620, CCR75_001440, CCR75_006125, CCR75_009317, CCR75_003051, CCR75_005075, CCR75_006345
